One subsystem of fwgem Scytosiphon promiscuus MALE, a genome-scale metabolic model of Scytosiphon promiscuus: 3 reactions and 9 genes.

1. ATP:ethanolamine O-phosphotransferase
   ethanolamine + ATP → H+ + O-phosphoethanolamine + ADP  (cytosol)
   Genes: (S_promiscuus_M_contig23_6791_1) or (S_promiscuus_M_contig14_3078_1) or (S_promiscuus_M_contig51_15134_1) or (S_promiscuus_M_contig16_3459_1) or (S_promiscuus_M_contig10_925_1) or (S_promiscuus_M_contig51_15134_1 and S_promiscuus_M_contig14_3078_1)

2. CTP:ethanolamine-phosphate cytidylyltransferase
   H+ + O-phosphoethanolamine + CTP → CDP-ethanolamine + diphosphate  (cytosol)
   Genes: S_promiscuus_M_contig24_6931_1

3. ethanolaminephosphotransferase
   a 1,2-diacyl-sn-glycerol + CDP-ethanolamine → a phosphatidylethanolamine + CMP + H+  (cytosol)
   Genes: (S_promiscuus_M_contig2_4990_1) or (S_promiscuus_M_contig21_6177_1) or (S_promiscuus_M_contig46_13830_1)

Genes: S_promiscuus_M_contig24_6931_1, S_promiscuus_M_contig23_6791_1, S_promiscuus_M_contig14_3078_1, S_promiscuus_M_contig51_15134_1, S_promiscuus_M_contig16_3459_1, S_promiscuus_M_contig10_925_1, S_promiscuus_M_contig2_4990_1, S_promiscuus_M_contig21_6177_1, S_promiscuus_M_contig46_13830_1

Subsystem: phosphatidylethanolamine biosynthesis II